Protein processing in endoplasmic reticulum - Methanothermococcus jasoni
KEGG pathway meax04141
Organism: Methanothermococcus jasoni (Prokaryotes > Archaea > Methanobacteriota > Methanothermococcus)
Genes are placed on KEGG's reference pathway by orthology. The organism may not use every step.
Only part of this genome's gene assignments is listed here.
Class: Genetic Information Processing > Folding, sorting and degradation

The endoplasmic reticulum (ER) is a subcellular organelle where proteins are folded with the help of lumenal chaperones. Newly synthesized peptides enter the ER via the sec61 pore and are glycosylated. Correctly folded proteins are packaged into transport vesicles that shuttle them to the Golgi complex. Misfolded proteins are retained within the ER lumen in complex with molecular chaperones. Proteins that are terminally misfolded bind to BiP and are directed toward degradation through the proteasome in a process called ER-associated degradation (ERAD). Accumulation of misfolded proteins in the ER causes ER stress and activates a signaling pathway called the unfolded protein response (UPR). In certain severe situations, however, the protective mechanisms activated by the UPR are not sufficient to restore normal ER function and cells die by apoptosis.

Genes
* Mjas_02365: translation initiation factor 2 subunit 1 [K03237]
* Mjas_02320: transitional endoplasmic reticulum ATPase [K13525]
